Biosynthesis of antibiotics in Saccharomyces cerevisiae S288C (part 2 of 2)
Subsystem of allMatrix (Yeast-Species-GEMs, otherchanges), a genome-scale metabolic model of Saccharomyces cerevisiae S288C. It holds 282 reactions and 205 genes.

reaction | equation | compartment | EC | gene rule | PMID
r_0115: acetylglutamate kinase | ATP + N-acetyl-L-glutamate → ADP + N-acetyl-L-gamma-glutamyl phosphate | mitochondrion | 1.2.1.38, 2.7.2.8 | ARG56 | -
r_0759: N-acetyl-g-glutamyl-phosphate reductase | H+ + N-acetyl-L-gamma-glutamyl phosphate + NADPH → 2-acetamido-5-oxopentanoate + NADP(+) + phosphate | mitochondrion | 1.2.1.38, 2.7.2.8 | ARG56 | -
r_0175: aldehyde dehydrogenase (acetylaldehyde, NADP) | acetaldehyde + H2O + NADP(+) → acetate + 2 H+ + NADPH | mitochondrion | 1.2.1.5 | ALD5 | -
r_0113: acetyl-CoA synthetase | acetate + ATP + CoA → acetyl-CoA + AMP + diphosphate | mitochondrion | 6.2.1.1 | ACS1 | -
r_0104: acetyl-CoA C-acetyltransferase | 2 acetyl-CoA ⇌ acetoacetyl-CoA + CoA | mitochondrion | 2.3.1.9 | ERG10 | -
r_0560: hydroxymethylglutaryl CoA synthase | acetoacetyl-CoA + acetyl-CoA + H2O → 3-hydroxy-3-methylglutaryl-CoA + CoA + H+ | mitochondrion | 2.3.3.10 | ERG13 | -
r_0300: citrate synthase | acetyl-CoA + H2O + oxaloacetate → citrate + CoA + H+ | mitochondrion | 2.3.3.1 | CIT1 or CIT3 | -
r_0302: citrate to cis-aconitate(3-) | citrate ⇌ cis-aconitate + H2O | mitochondrion | 4.2.1.3 | ACO2 | -
r_0280: cis-aconitate(3-) to isocitrate | cis-aconitate + H2O ⇌ isocitrate | mitochondrion | 4.2.1.3 | ACO2 | -
r_0658: isocitrate dehydrogenase (NAD+) | isocitrate + NAD → 2-oxoglutarate + CO2 + NADH | mitochondrion | 1.1.1.41 | IDH1 and IDH2 | -
r_0832: oxoglutarate dehydrogenase (lipoamide) | 2-oxoglutarate + H+ + lipoamide → CO2 + S(8)-succinyldihydrolipoamide | mitochondrion | 1.2.4.2, 1.8.1.4, 2.3.1.61 | KGD2 and LPD1 and KGD1 | -
r_0831: oxoglutarate dehydrogenase (dihydrolipoamide S-succinyltransferase) | CoA + S(8)-succinyldihydrolipoamide → dihydrolipoamide + succinyl-CoA | mitochondrion | 1.2.4.2, 1.8.1.4, 2.3.1.61 | KGD2 and LPD1 and KGD1 | -
r_0505: glycine-cleavage complex (lipoamide) | dihydrolipoamide + NAD → H+ + lipoamide + NADH | mitochondrion | 1.2.4.2, 1.4.4.2, 1.8.1.4, 2.1.2.10, 2.3.1.61 | (GCV3 and GCV1 and LPD1 and GCV2) or (KGD2 and LPD1 and KGD1) | -
r_0504: glycine-cleavage complex (lipoamide) | H+ + L-glycine + lipoamide → CO2 + S(8)-aminomethyldihydrolipoamide | mitochondrion | 1.4.4.2, 1.8.1.4, 2.1.2.10 | GCV3 and GCV1 and LPD1 and GCV2 | -
r_0509: glycine-cleavage system (lipoamide) | S(8)-aminomethyldihydrolipoamide + THF → 5,10-methylenetetrahydrofolate + ammonium + dihydrolipoamide | mitochondrion | 1.4.4.2, 1.8.1.4, 2.1.2.10 | GCV3 and GCV1 and LPD1 and GCV2 | -
r_0503: glycine hydroxymethyltransferase | L-serine + THF ⇌ 5,10-methylenetetrahydrofolate + H2O + L-glycine | mitochondrion | 2.1.2.1 | SHM1 | -
r_0501: glycine cleavage system | L-glycine + NAD + THF → 5,10-methylenetetrahydrofolate + ammonium + CO2 + NADH | mitochondrion | 1.4.4.2, 1.8.1.4, 2.1.2.10 | GCV3 and GCV1 and LPD1 and GCV2 | -
r_0506: glycine-cleavage complex (lipoylprotein) | H+ + L-glycine + lipoylprotein → CO2 + S(8)-aminomethyldihydrolipoylprotein | mitochondrion | 1.4.4.2, 1.8.1.4, 2.1.2.10 | GCV3 and GCV1 and LPD1 and GCV2 | -
r_0507: glycine-cleavage complex (lipoylprotein) | S(8)-aminomethyldihydrolipoylprotein + THF → 5,10-methylenetetrahydrofolate + ammonium + dihydrolipoylprotein | mitochondrion | 1.4.4.2, 1.8.1.4, 2.1.2.10 | GCV3 and GCV1 and LPD1 and GCV2 | -
r_0508: glycine-cleavage complex (lipoylprotein) | dihydrolipoylprotein + NAD → H+ + lipoylprotein + NADH | mitochondrion | 1.4.4.2, 1.8.1.4, 2.1.2.10 | GCV3 and GCV1 and LPD1 and GCV2 | -
r_1022: succinate-CoA ligase (ADP-forming) | ADP + phosphate + succinyl-CoA → ATP + CoA + succinate | mitochondrion | 6.2.1.5 | LSC2 and LSC1 | -
r_1021: succinate dehydrogenase (ubiquinone-6) | succinate + ubiquinone-6 ⇌ fumarate + ubiquinol-6 | mitochondrion | 1.3.5.1 | SDH4 and SDH1 and SDH3 and SDH2 | -
r_0451: fumarase | fumarate + H2O ⇌ (S)-malate | mitochondrion | 4.2.1.2 | FUM1 | -
r_0713: malate dehydrogenase | (S)-malate + NAD ⇌ H+ + NADH + oxaloacetate | mitochondrion | 1.1.1.37 | MDH1 | -
r_0028: 2-methylcitrate synthase | H2O + oxaloacetate + propionyl-CoA → 2-methylcitrate + CoA + H+ | mitochondrion | 2.3.3.1 | CIT3 | -
r_1088: valine transaminase, mitochondiral | 2-oxoglutarate + L-valine ⇌ 3-methyl-2-oxobutanoate + L-glutamate | mitochondrion | 2.6.1.42 | BAT1 | -
r_0818: ornithine transacetylase | L-glutamate + N(2)-acetyl-L-ornithine → N-acetyl-L-glutamate + ornithine | mitochondrion | 2.3.1.1, 2.3.1.35 | ARG7 | -
r_1838: homocitrate synthase | 2-oxoglutarate + acetyl-CoA + H2O → CoA + H+ + homocitrate | mitochondrion | 2.3.3.14 | LYS21 | -
r_0027: 2-methylcitrate dehydratase | homocitrate ⇌ but-1-ene-1,2,4-tricarboxylic acid + H2O | mitochondrion | 4.2.1.36 | LYS4 | -
r_0542: homoacontinate hydratase | but-1-ene-1,2,4-tricarboxylic acid + H2O ⇌ homoisocitrate | mitochondrion | 4.2.1.36 | ACO2 or LYS4 | -
r_0545: homoisocitrate dehydrogenase | homoisocitrate + NAD → 2-oxoadipic acid + CO2 + H+ + NADH | mitochondrion | 1.1.1.87 | LYS12 | -
r_2131: isocitrate dehydrogenase | isocitrate + NADP(+) → 2-oxoglutarate + CO2 + NADPH | mitochondrion | 1.1.1.42 | IDP1 | -
r_0178: aldehyde dehydrogenase (indole-3-acetaldehyde, NADP) | H2O + indol-3-ylacetaldehyde + NADP(+) → 2 H+ + indole-3-acetate + NADPH | mitochondrion | 1.2.1.5 | ALD5 | -
r_0032: 3',5'-bisphosphate nucleotidase | adenosine 3',5'-bismonophosphate + H2O → AMP + phosphate | cytoplasm | 3.1.3.7 | MET22 | -
r_0097: acetolactate synthase | H+ + 2 pyruvate → 2-acetyllactic acid + CO2 | mitochondrion | 2.2.1.6 | (ILV6 and ILV2) or ILV2 | -
r_0096: acetohydroxy acid isomeroreductase | 2-acetyllactic acid + H+ + NADPH → (R)-2,3-dihydroxy-3-methylbutanoate + NADP(+) | mitochondrion | 1.1.1.86 | ILV5 | -
r_0352: dihydroxy-acid dehydratase (2,3-dihydroxy-3-methylbutanoate) | (R)-2,3-dihydroxy-3-methylbutanoate → 3-methyl-2-oxobutanoate + H2O | mitochondrion | 4.2.1.9 | ILV3 | -
r_0100: acetyl-CoA C-acyltransferase (palmitoyl-CoA) | 3-oxooctadecanoyl-CoA + CoA → acetyl-CoA + palmitoyl-CoA | peroxisome | 2.3.1.16 | POT1 | -
r_0301: citrate synthase, peroxisomal | acetyl-CoA + H2O + oxaloacetate → citrate + CoA + H+ | peroxisome | 2.3.3.16 | CIT1 | -
r_0101: acetyl-CoA C-acyltransferase (tetracosanoyl-CoA) | 3-oxohexacosanoyl-CoA + CoA → acetyl-CoA + tetracosanoyl-CoA | peroxisome | 2.3.1.16 | POT1 | -
r_0102: acetyl-CoA C-acyltransferase (myristoyl-CoA) | 3-oxopalmitoyl-CoA + CoA → acetyl-CoA + myristoyl-CoA | peroxisome | 2.3.1.16 | POT1 | -
r_0105: acetyl-CoA C-acyltransferase (lauroyl-CoA) | 3-oxotetradecanoyl-CoA + CoA → acetyl-CoA + lauroyl-CoA | peroxisome | 2.3.1.16 | POT1 | -
r_0106: acetyl-CoA C-acyltransferase (octanoyl-CoA) | 3-oxodecanoyl-CoA + CoA → acetyl-CoA + octanoyl-CoA | peroxisome | 2.3.1.16 | POT1 | -
r_0107: acetyl-CoA C-acyltransferase (decanoyl-CoA) | 3-oxolauroyl-CoA + CoA → acetyl-CoA + decanoyl-CoA | peroxisome | 2.3.1.16 | POT1 | -
r_0114: acetyl-CoA synthetase nuclear | acetate + ATP + CoA → acetyl-CoA + AMP + diphosphate | nucleus | 6.2.1.1 | ACS1 | -
r_0543: homocitrate synthase | 2-oxoglutarate + acetyl-CoA + H2O → CoA + H+ + homocitrate | nucleus | 2.3.3.14 | LYS21 | -
r_0143: adenosine monophosphate deaminase | AMP + H+ + H2O → ammonium + IMP | cytoplasm | 3.5.4.6 | AMD1 | -
r_0148: adenylate kinase | AMP + ATP → 2 ADP | cytoplasm | 2.7.4.3 | FAP7 or ADK1 | -
r_0149: adenylate kinase | AMP + ATP → 2 ADP | mitochondrion | 2.7.4.10 | ADK2 | -
r_0150: adenylate kinase (GTP) | AMP + GTP ⇌ ADP + GDP | mitochondrion | 2.7.4.10 | ADK2 | -
r_0152: adenylosuccinate lyase | adenylo-succinate ⇌ AMP + fumarate | cytoplasm | 4.3.2.2 | ADE13 | -
r_0207: argininosuccinate lyase | (N(omega)-L-arginino)succinic acid ⇌ fumarate + L-arginine | cytoplasm | 4.3.2.1 | DED81 | -
r_0452: fumarase, cytoplasmic | fumarate + H2O ⇌ (S)-malate | cytoplasm | 4.2.1.2 | FUM1 | -
r_0206: arginase | H2O + L-arginine → ornithine + urea | cytoplasm | 3.5.3.1 | CAR1 | -
r_0816: ornithine carbamoyltransferase | carbamoyl phosphate + ornithine → H+ + L-citrulline + phosphate | cytoplasm | 2.1.3.3 | ARG3 | -
r_0208: argininosuccinate synthase | ATP + L-aspartate + L-citrulline ⇌ (N(omega)-L-arginino)succinic acid + AMP + diphosphate + H+ | cytoplasm | 6.3.4.5 | ARG1 | -
r_0817: ornithine decarboxylase | H+ + ornithine → CO2 + putrescine | cytoplasm | 4.1.1.17 | SPE1 | -
r_0165: mitochondrial alcohol dehydrogenase | acetaldehyde + H+ + NADH → ethanol + NAD | mitochondrion | 1.1.1.1 | ADH4 or ADH3 | -
r_0167: aldehyde dehydrogenase (2-methylbutanol, NAD) | 2-methylbutanal + H+ + NADH → 2-methylbutanol + NAD | mitochondrion | 1.1.1.1 | ADH4 or ADH3 | -
r_0169: aldehyde dehydrogenase (2-phenylethanol, NAD) | H+ + NADH + phenylacetaldehyde → 2-phenylethanol + NAD | cytoplasm | 1.1.1.-, 1.1.1.1, 1.1.1.284 | ADH3 or SFA1 | -
r_0170: aldehyde dehydrogenase (2-phenylethanol, NAD) | H+ + NADH + phenylacetaldehyde → 2-phenylethanol + NAD | mitochondrion | 1.1.1.1 | ADH4 or ADH3 | -
r_0171: aldehyde dehydrogenase (2-phenylethanol, NADP) | H+ + NADPH + phenylacetaldehyde → 2-phenylethanol + NADP(+) | cytoplasm | 1.1.1.2 | ADH7 | -
r_0174: aldehyde dehydrogenase (acetylaldehyde, NAD) | acetaldehyde + H2O + NAD → acetate + 2 H+ + NADH | mitochondrion | 1.2.1.5 | ALD5 | -
r_0176: aldehyde dehydrogenase (indole-3-acetaldehyde, NAD) | H2O + indol-3-ylacetaldehyde + NAD → 2 H+ + indole-3-acetate + NADH | mitochondrion | 1.2.1.5 | ALD5 | -
r_0180: aldehyde dehydrogenase (isoamyl alcohol, NAD) | 3-methylbutanal + H+ + NADH → isoamylol + NAD | mitochondrion | 1.1.1.1 | ADH4 or ADH3 | -
r_0183: aldehyde dehydrogenase (isobutyl alcohol, NAD) | H+ + isobutyraldehyde + NADH → isobutanol + NAD | mitochondrion | 1.1.1.1 | ADH4 or ADH3 | -
r_0187: aldehyde dehydrogenase (tryptophol, NAD) | H+ + indol-3-ylacetaldehyde + NADH → NAD + tryptophol | mitochondrion | 1.1.1.1 | ADH4 or ADH3 | -
r_0201: Aminobutyraldehyde dehydrogenase | 4-aminobutanal + H2O + NAD → gamma-aminobutyrate + 2 H+ + NADH | mitochondrion | 1.2.1.5 | ALD5 | -
r_0215: aspartate kinase | ATP + L-aspartate → 4-phospho-L-aspartate + ADP | cytoplasm | 2.7.2.4 | HOM3 | -
r_0219: aspartate-semialdehyde dehydrogenase | 4-phospho-L-aspartate + H+ + NADPH → L-aspartate 4-semialdehyde + NADP(+) + phosphate | cytoplasm | 1.2.1.11 | HOM2 | -
r_0546: homoserine dehydrogenase (NADH) | H+ + L-aspartate 4-semialdehyde + NADH → L-homoserine + NAD | cytoplasm | 1.1.1.3 | HOM6 | -
r_0547: homoserine dehydrogenase (NADP) | H+ + L-aspartate 4-semialdehyde + NADPH → L-homoserine + NADP(+) | cytoplasm | 1.1.1.3 | HOM6 | -
r_0244: C-s24 sterol reductase | ergosta-5,7,22,24(28)-tetraen-3beta-ol + H+ + NADPH → ergosterol + NADP(+) | endoplasmic reticulum | 1.3.1.71 | ERG4 | -
r_0249: CAAX farnesyltransferase | 4-hydroxybenzoate + nonaprenyl diphosphate ⇌ diphosphate + 2 H+ + nonaprenyl 4-hydroxybenzoate | cytoplasm | 2.5.1.58 | RAM1 and RAM2 | -
r_0255: catalase | 2 hydrogen peroxide → 2 H2O + oxygen | cytoplasm | 1.11.1.6 | CTT1 | -
r_0256: catalase | 2 hydrogen peroxide → 2 H2O + oxygen | peroxisome | 1.11.1.6 | CTA1 | -
r_0303: citrate to cis-aconitate(3-), cytoplasmic | citrate ⇌ cis-aconitate + H2O | cytoplasm | 4.2.1.3 | ACO2 | -
r_2305: cis-aconitate(3-) to isocitrate | cis-aconitate + H2O ⇌ isocitrate | cytoplasm | 4.2.1.3 | ACO2 | -
r_0312: cysteine synthase | hydrogen sulfide + O-acetyl-L-serine → acetate + H+ + L-cysteine | cytoplasm | 2.5.1.47, 2.5.1.49 | MET17 | -
r_0443: formaldehyde dehydrogenase | formaldehyde + glutathione + NAD → H+ + NADH + S-formylglutathione | cytoplasm | 1.1.1.-, 1.1.1.1, 1.1.1.284 | SFA1 | -
r_0533: hexokinase (D-fructose:ATP) | ATP + D-fructose → ADP + D-fructose 6-phosphate + H+ | cytoplasm | 2.7.1.1 | NGK1 or HXK2 | -
r_0534: hexokinase (D-glucose:ATP) | ATP + D-glucose → ADP + D-glucose 6-phosphate + H+ | cytoplasm | 2.7.1.1, 2.7.1.2 | NGK1 or EMI2 or HXK2 | -
r_0758: myo-inositol-1-phosphate synthase | D-glucose 6-phosphate → 1D-myo-inositol 1-phosphate | cytoplasm | 5.5.1.4 | INO1 | -
r_0888: phosphoglucomutase | D-glucose 6-phosphate ⇌ D-glucose 1-phosphate | cytoplasm | 5.4.2.2 | PGM1 | -
r_1084: UTP-glucose-1-phosphate uridylyltransferase | D-glucose 1-phosphate + H+ + UTP ⇌ diphosphate + UDP-D-glucose | cytoplasm | 2.7.7.9 | YHL012W or UGP1 | -
r_1070: UDPglucose 4-epimerase | UDP-D-glucose ⇌ UDP-D-galactose | cytoplasm | 5.1.3.2, 5.1.3.3 | GAL10 | -
r_0535: hexokinase (D-mannose:ATP) | ATP + D-mannose → ADP + D-mannose 6-phosphate + H+ | cytoplasm | 2.7.1.1 | NGK1 or HXK2 | -
r_0902: phosphomannomutase | D-mannose 1-phosphate ⇌ D-mannose 6-phosphate | cytoplasm | 5.4.2.8 | SEC53 | -
r_0661: isocitrate dehydrogenase (NADP+), peroxisomal | isocitrate + NADP(+) → 2-oxoglutarate + CO2 + NADPH | peroxisome | 1.1.1.42 | IDP1 | -
r_0218: aspartate transaminase | 2-oxoglutarate + L-aspartate ⇌ L-glutamate + oxaloacetate | peroxisome | 2.6.1.1 | AAT2 | -
r_1065: tyrosine transaminase | 3-(4-hydroxyphenyl)pyruvate + L-glutamate → 2-oxoglutarate + L-tyrosine | peroxisome | 2.6.1.1 | AAT2 | -
r_0683: L-erythro-4-hydroxyglutamate:2-oxoglutarate aminotransferase | 2-oxoglutarate + erythro-4-hydroxy-L-glutamic acid → 4-hydroxy-2-oxoglutarate + L-glutamate | peroxisome | 2.6.1.1 | AAT2 | -
r_0715: malate dehydrogenase, peroxisomal | (S)-malate + NAD ⇌ H+ + NADH + oxaloacetate | peroxisome | 1.1.1.37 | MDH3 | -
r_0668: itaconate-CoA ligase (ADP-forming) | ATP + CoA + itaconate ⇌ ADP + itaconyl-CoA + phosphate | mitochondrion | 6.2.1.5 | LSC2 and LSC1 | -
r_0675: L-allo-threonine aldolase | L-allothreonine → acetaldehyde + L-glycine | cytoplasm | 4.1.2.48 | GLY1 | -
r_0687: L-hydroxyproline reductase (NADP) | 1-pyrroline-3-hydroxy-5-carboxylic acid + 2 H+ + NADPH → L-proline + NADP(+) | cytoplasm | 1.5.1.2 | PRO3 | -
r_0692: L-threonine deaminase | L-threonine → 2-oxobutanoate + ammonium | cytoplasm | 4.3.1.17, 4.3.1.19 | CHA1 | -
r_0693: L-threonine deaminase | L-threonine → 2-oxobutanoate + ammonium | mitochondrion | 4.3.1.19 | ILV1 | -
r_0016: 2-aceto-2-hydroxybutanoate synthase | 2-oxobutanoate + H+ + pyruvate → (S)-2-acetyl-2-hydroxybutanoate + CO2 | mitochondrion | 2.2.1.6 | (ILV6 and ILV2) or ILV2 | -
r_0669: ketol-acid reductoisomerase (2-aceto-2-hydroxybutanoate) | (S)-2-acetyl-2-hydroxybutanoate + H+ + NADPH → (2R,3R)-2,3-dihydroxy-3-methylpentanoate + NADP(+) | mitochondrion | 1.1.1.86 | ILV5 | -
r_0353: dihydroxy-acid dehydratase (2,3-dihydroxy-3-methylpentanoate) | (2R,3R)-2,3-dihydroxy-3-methylpentanoate → (S)-3-methyl-2-oxopentanoate + H2O | mitochondrion | 4.2.1.9 | ILV3 | -
r_0698: lanosterol synthase | (S)-2,3-epoxysqualene → lanosterol | cytoplasm | 5.4.99.7 | ERG7 | -
r_0317: cytochrome P450 lanosterol 14-alpha-demethylase (NADP) | 2 H+ + lanosterol + 3 NADPH + 3 oxygen → 4,4-dimethyl-5alpha-cholesta-8,14,24-trien-3beta-ol + formate + 4 H2O + 3 NADP(+) | cytoplasm | 1.14.13.70, 1.6.2.4 | ERG11 and NCP1 | -
r_0231: C-14 sterol reductase | 4,4-dimethyl-5alpha-cholesta-8,14,24-trien-3beta-ol + H+ + NADPH → 14-demethyllanosterol + NADP(+) | cytoplasm | 1.3.1.70 | ERG24 | -
r_0241: C-4 sterol methyl oxidase (4,4-dimethylzymosterol) | 14-demethyllanosterol + 3 H+ + 3 NADPH + 3 oxygen → 4beta-methylzymosterol-4alpha-carboxylic acid + 4 H2O + 3 NADP(+) | cytoplasm | 1.14.13.72 | ERG25 | -
r_0235: C-3 sterol dehydrogenase (4-methylzymosterol) | 4beta-methylzymosterol-4alpha-carboxylic acid + NAD → 3-dehydro-4-methylzymosterol + CO2 + H+ + NADH | cytoplasm | 1.1.1.170 | ERG26 | -
r_0236: C-3 sterol keto reductase (4-methylzymosterol) | 3-dehydro-4-methylzymosterol + H+ + NADPH → 4alpha-methylzymosterol + NADP(+) | cytoplasm | 1.1.1.270 | ERG27 | -
r_0238: C-4 methyl sterol oxidase | 4alpha-methylzymosterol + H+ + NADPH + oxygen → H2O + NADP(+) + zymosterol intermediate 1a | cytoplasm | 1.14.13.72 | ERG25 | -
r_0239: C-4 methyl sterol oxidase | H+ + NADPH + oxygen + zymosterol intermediate 1a → 2 H2O + NADP(+) + zymosterol intermediate 1b | cytoplasm | 1.14.13.72 | ERG25 | -
r_0240: C-4 methyl sterol oxidase | H+ + NADPH + oxygen + zymosterol intermediate 1b → H2O + NADP(+) + zymosterol intermediate 1c | cytoplasm | 1.14.13.72 | ERG25 | -
r_0721: malonyl-CoA-ACP transacylase | malonyl-CoA + ACP1 ⇌ carboxyacetyl-ACP + CoA | mitochondrion | 2.3.1.39 | ACP1 and MCT1 | -
r_0796: nucleoside diphosphate kinase | ATP + dADP → ADP + dATP | cytoplasm | 2.7.4.6 | YNK1 | -
r_0797: nucleoside diphosphate kinase | ATP + dCDP → ADP + dCTP | cytoplasm | 2.7.4.6 | YNK1 | -
r_0798: nucleoside diphosphate kinase | ATP + dGDP → ADP + dGTP | cytoplasm | 2.7.4.6 | YNK1 | -
r_0799: nucleoside diphosphate kinase | ATP + dTDP → ADP + dTTP | cytoplasm | 2.7.4.6 | YNK1 | -
r_0800: nucleoside diphosphate kinase | ATP + GDP → ADP + GTP | cytoplasm | 2.7.4.6 | YNK1 | -
r_0801: nucleoside diphosphate kinase | ATP + IDP → ADP + ITP | cytoplasm | 2.7.4.6 | YNK1 | -
r_0802: nucleoside diphosphate kinase | ATP + dIDP ⇌ ADP + dITP | cytoplasm | 2.7.4.6 | YNK1 | -
r_0803: nucleoside diphosphate kinase | ATP + dUDP ⇌ ADP + dUTP | cytoplasm | 2.7.4.6 | YNK1 | -
r_0811: nucleoside-diphosphate kinase (ATP:UDP) | ATP + UDP → ADP + UTP | cytoplasm | 2.7.4.6 | YNK1 | -
r_1069: UDP-N-acetylglucosamine diphosphorylase | H+ + N-acetyl-alpha-D-glucosamine 1-phosphate + UTP ⇌ diphosphate + UDP-N-acetyl-alpha-D-glucosamine | cytoplasm | 2.7.7.23 | QRI1 | -
r_0882: phosphoacetylglucosamine mutase | N-acetyl-D-glucosamine 6-phosphate ⇌ N-acetyl-alpha-D-glucosamine 1-phosphate | cytoplasm | 5.4.2.3 | PCM1 | -
r_0908: phosphoribosyl amino imidazolesuccinocarbozamide synthetase | ATP + L-aspartate + phosphoribosyl-carboxy-aminoimidazole → 5'-phosphoribosyl-4-(N-succinocarboxamide)-5-aminoimidazole + ADP + H+ + phosphate | cytoplasm | 6.3.2.6 | ADE1 | -
r_0151: adenylosuccinate lyase (AICAR) | 5'-phosphoribosyl-4-(N-succinocarboxamide)-5-aminoimidazole → AICAR + fumarate | cytoplasm | 4.3.2.2 | ADE13 | -
r_0940: proline oxidase (NAD) | FAD + L-proline → 1-pyrroline-5-carboxylate + FADH2 | mitochondrion | 1.5.5.2 | PUT1 | -
r_0957: pyrroline-5-carboxylate reductase | 1-pyrroline-5-carboxylate + 2 H+ + NADPH → L-proline + NADP(+) | cytoplasm | 1.5.1.2 | PRO3 | -
r_0961: pyruvate dehydrogenase | CoA + NAD + pyruvate → acetyl-CoA + CO2 + NADH | mitochondrion | 1.2.4.1, 1.8.1.4, 2.3.1.12 | PDB1 and PDA1 and LPD1 and PDX1 and LAT1 | -
r_1010: squalene epoxidase (NAD) | H+ + NADH + oxygen + squalene → (S)-2,3-epoxysqualene + H2O + NAD | endoplasmic reticulum | 1.14.14.17 | ERG1 | -
r_1011: squalene epoxidase (NADP) | H+ + NADPH + oxygen + squalene → (S)-2,3-epoxysqualene + H2O + NADP(+) | endoplasmic reticulum | 1.14.14.17 | ERG1 | -
r_1025: sulfate adenylyltransferase | ATP + H+ + sulphate → 5'-adenylyl sulfate + diphosphate | cytoplasm | 2.7.7.4 | MET3 | -
r_1030: tetrahydrofolate aminomethyltransferase | 5,10-methenyl-THF + H2O → 5-formyltetrahydrofolic acid + H+ | mitochondrion | 1.4.4.2, 1.8.1.4, 2.1.2.10 | GCV3 and GCV1 and LPD1 and GCV2 | -
r_1040: threonine aldolase | L-threonine → acetaldehyde + L-glycine | cytoplasm | 4.1.2.48 | GLY1 | -
r_2145: 3-oxoacyl-ACP reductase (3-hydroxybutanoyl-ACP) | H+ + NADPH + acetoacetyl-ACP → NADP(+) + 3-hydroxybutanoyl-ACP | mitochondrion | 1.1.1.100 | OAR1 | -
r_2146: 3-oxoacyl-ACP reductase (3-hydroxyhexanoyl-ACP) | H+ + NADPH + 3-oxo-hexanoyl-ACP → NADP(+) + 3-hydroxyhexanoyl-ACP | mitochondrion | 1.1.1.100 | OAR1 | -
r_2147: 3-oxoacyl-ACP reductase (3-hydroxyoctanoyl-ACP) | H+ + NADPH + 3-oxo-octanoyl-ACP → NADP(+) + 3-hydroxyoctanoyl-ACP | mitochondrion | 1.1.1.100 | OAR1 | -
r_2283: acetyl-CoA C-acyltransferase (acetyl-CoA) | CoA + acetoacetyl-CoA → 2 acetyl-CoA | peroxisome | 2.3.1.16 | POT1 | -
r_2284: acetyl-CoA C-acyltransferase (butanoyl-CoA) | CoA + 3-oxohexanoyl-CoA → acetyl-CoA + butanoyl-CoA | peroxisome | 2.3.1.16 | POT1 | -
r_2285: acetyl-CoA C-acyltransferase (hexanoyl-CoA) | CoA + 3-oxooctanoyl-CoA → acetyl-CoA + hexanoyl-CoA | peroxisome | 2.3.1.16 | POT1 | -
r_2286: acetyl-CoA C-acyltransferase (stearoyl-CoA) | CoA + 3-oxoicosanoyl-CoA → acetyl-CoA + stearoyl-CoA | peroxisome | 2.3.1.16 | POT1 | -
r_2287: acetyl-CoA C-acyltransferase (icosanoyl-CoA) | CoA + 3-oxodocosanoyl-CoA → acetyl-CoA + icosanoyl-CoA | peroxisome | 2.3.1.16 | POT1 | -
r_2288: acetyl-CoA C-acyltransferase (docosanoyl-CoA) | CoA + 3-oxotetracosanoyl-CoA → acetyl-CoA + docosanoyl-CoA | peroxisome | 2.3.1.16 | POT1 | -
r_2289: acetyl-CoA C-acyltransferase (cis-tetradec-7-enoyl-CoA) | CoA + 3-oxo-cis-hexadec-9-enoyl-CoA → acetyl-CoA + cis-tetradec-7-enoyl-CoA | peroxisome | 2.3.1.16 | POT1 | -
r_2290: acetyl-CoA C-acyltransferase (cis-dodec-5-enoyl-CoA) | CoA + 3-oxo-cis-tetradec-7-enoyl-CoA → acetyl-CoA + cis-dodec-5-enoyl-CoA | peroxisome | 2.3.1.16 | POT1 | -
r_2291: acetyl-CoA C-acyltransferase (cis-dec-3-enoyl-CoA) | CoA + 3-oxo-cis-dodec-5-enoyl-CoA → acetyl-CoA + cis-dec-3-enoyl-CoA | peroxisome | 2.3.1.16 | POT1 | -
r_2292: acetyl-CoA C-acyltransferase (cis-hexadec-7-enoyl-CoA) | CoA + 3-oxo-cis-octadec-9-enoyl-CoA → acetyl-CoA + cis-hexadec-7-enoyl-CoA | peroxisome | 2.3.1.16 | POT1 | -
r_2293: acetyl-CoA C-acyltransferase (cis-tetradec-5-enoyl-CoA) | CoA + 3-oxo-cis-hexadec-7-enoyl-CoA → acetyl-CoA + cis-tetradec-5-enoyl-CoA | peroxisome | 2.3.1.16 | POT1 | -
r_2294: acetyl-CoA C-acyltransferase (cis-dodec-3-enoyl-CoA) | CoA + 3-oxo-cis-tetradec-5-enoyl-CoA → acetyl-CoA + cis-dodec-3-enoyl-CoA | peroxisome | 2.3.1.16 | POT1 | -